Pathway: Histidine metabolism - Candidatus Competibacteraceae bacterium Lyne_18-Q3-R50-59_BATAC.383_cln
KEGG pathway cbly00340
Organism: Candidatus Competibacteraceae bacterium Lyne_18-Q3-R50-59_BATAC.383_cln (Prokaryotes > Bacteria > other Gammaproteobacteria > unclassified Gammaproteobacteria)
Projected from a reference pathway through KEGG orthologs, so not all of it need apply to this organism.
Only part of this genome's gene assignments is listed here.
Class: Metabolism > Amino acid metabolism

[Histidine biosynthesis, PRPP => histidine (module M00026, complete in this genome)]
1) 5-Phospho-alpha-D-ribose 1-diphosphate <=> 1-(5-Phospho-D-ribosyl)-ATP. 1-(5-Phospho-D-ribosyl)-ATP + Diphosphate <=> ATP + 5-Phospho-alpha-D-ribose 1-diphosphate (R01071, EC 2.4.2.17). Catalysed by ATP phosphoribosyltransferase regulatory subunit: IPM89_05915.
2) 1-(5-Phospho-D-ribosyl)-ATP => Phosphoribosyl-AMP. Reaction R04035.
3) Phosphoribosyl-AMP => 5-(5-Phospho-D-ribosylaminoformimino)-1-(5-phosphoribosyl)-imidazole-4-carboxamide. Phosphoribosyl-AMP + H2O <=> 5-(5-Phospho-D-ribosylaminoformimino)-1-(5-phosphoribosyl)-imidazole-4-carboxamide (R04037, EC 3.5.4.19). Catalysed by phosphoribosyl-AMP cyclohydrolase: hisI (IPM89_10505).
4) 5-(5-Phospho-D-ribosylaminoformimino)-1-(5-phosphoribosyl)-imidazole-4-carboxamide <=> N-(5'-Phospho-D-1'-ribulosylformimino)-5-amino-1-(5''-phospho-D-ribosyl)-4-imidazolecarboxamide (R04640, EC 5.3.1.16). Catalysed by phosphoribosylformimino-5-aminoimidazole carboxamide ribotide isomerase: hisA (IPM89_10495).
5) N-(5'-Phospho-D-1'-ribulosylformimino)-5-amino-1-(5''-phospho-D-ribosyl)-4-imidazolecarboxamide => D-erythro-1-(Imidazol-4-yl)glycerol 3-phosphate. N-(5'-Phospho-D-1'-ribulosylformimino)-5-amino-1-(5''-phospho-D-ribosyl)-4-imidazolecarboxamide + L-Glutamine <=> D-erythro-1-(Imidazol-4-yl)glycerol 3-phosphate + 1-(5'-Phosphoribosyl)-5-amino-4-imidazolecarboxamide + L-Glutamate (R04558, EC 4.3.2.10). Catalysed by imidazole glycerol-phosphate synthase subunit HisF: hisF (IPM89_10500); imidazole glycerol-phosphate synthase subunit HisH: hisH (IPM89_10490).
6) D-erythro-1-(Imidazol-4-yl)glycerol 3-phosphate => 3-(Imidazol-4-yl)-2-oxopropyl phosphate. D-erythro-1-(Imidazol-4-yl)glycerol 3-phosphate <=> 3-(Imidazol-4-yl)-2-oxopropyl phosphate + H2O (R03457, EC 4.2.1.19). Catalysed by imidazoleglycerol-phosphate dehydratase: hisB (IPM89_10485).
7) 3-(Imidazol-4-yl)-2-oxopropyl phosphate <=> L-Histidinol phosphate. Reaction R03243.
8) L-Histidinol phosphate => L-Histidinol. Reaction R03013.
9) L-Histidinol => L-Histidinal. L-Histidinol + NAD+ <=> L-Histidinal + NADH + H+ (R03012, EC 1.1.1.23). Catalysed by histidinol dehydrogenase: hisD (IPM89_00745).
10) L-Histidinal => L-Histidine. L-Histidinal + H2O + NAD+ <=> L-Histidine + NADH + H+ (R01163, EC 1.1.1.23). Catalysed by histidinol dehydrogenase: hisD.

[Modules complete in this genome]
- Histidine biosynthesis, PRPP => histidine (M00026)
